A KEGG organism pathway
Organism: Candidatus Rhabdochlamydia porcellionis (Prokaryotes > Bacteria > Chlamydiota > Rhabdochlamydia)
The steps and any description are KEGG's general ones. This genome's genes are matched to them by orthology.
Only part of this genome's gene assignments is listed here.

Genes
RHAB15C_0000368: 60 kDa chaperonin 1 [K04077; EC 5.6.1.7]
RHAB15C_0000835: 60 kDa chaperonin 1 [K04077; EC 5.6.1.7]
RHAB15C_0001297: 60 kDa chaperonin 1 [K04077; EC 5.6.1.7]
RHAB15C_0001363: tRNA-Met [K14230]

This pathway is Integrated stress response (ISR) signaling pathway - Candidatus Rhabdochlamydia porcellionis.
KEGG pathway rpor04156
Class: Cellular Processes > Cell growth and death
